Organism: Geitlerinema PCC 7407, genome GCF_000317045.1 (Cyanobacteriota); 13 of 27 orthologous groups of one pathway present.

- FimT, Type IV pilus assembly protein FimT or FimU (COG4970): GEI7407_RS16305 (WP_015173305.1, 195 aa)
- GspE, Type II secretion system/type IV pilus assembly ATPase GspE/PulE/PilB (COG2804): GEI7407_RS02020 (WP_015170456.1, 665 aa), GEI7407_RS08195 (WP_150109741.1, 451 aa)
- GspF, Type II secretion system/type IV pilus membrane platform protein GspF/PulF/PilC (COG1459): GEI7407_RS02030 (WP_015170458.1, 406 aa), GEI7407_RS19045 (WP_150109827.1, 303 aa)
- GspL, Type II secretion system/type IV pilus alignment protein GspL/PulL/PilM (COG4972): GEI7407_RS14580 (WP_015172966.1, 367 aa)
- GspM, Type II secretion system/type IV pilus alignment protein GspM/PulM/PilN (COG3166): GEI7407_RS14585 (WP_015172967.1, 250 aa)
- GspO, Type II secretion system/type IV prepilin peptidase GspO/PulO/PilD (COG1989): GEI7407_RS02085 (WP_015170469.1, 273 aa)
- GspO, Type II secretion system/type IV prepilin peptidase GspO/PulO/PilD (COG2165): GEI7407_RS16310 (WP_015173306.1, 231 aa), GEI7407_RS16320 (WP_015173308.1, 228 aa)
- ComE, Type II secretion system/DNA uptake membrane channel ComE/HofQ (COG4796): GEI7407_RS14595 (WP_015172969.1, 807 aa)
- PulJ, Type II secretion system protein PulJ/XcpW (COG4795): GEI7407_RS16315 (WP_015173307.1, 314 aa)
- PilO, Type II secretion system/type IV pilus alignment protein PilO (COG3167): GEI7407_RS14590 (WP_015172968.1, 246 aa)
- FimV, Type IV pilus assembly protein FimV (COG3170): GEI7407_RS20755 (WP_015172705.1, 2662 aa)
- PilF, Type IV pilus assembly pilotin PilF, contains TPR repeats (COG3063): GEI7407_RS02920 (WP_015170632.1, 243 aa), GEI7407_RS05515 (WP_015171147.1, 313 aa), GEI7407_RS14425 (WP_015172935.1, 767 aa), GEI7407_RS16795 (WP_015173401.1, 291 aa), GEI7407_RS18835 (WP_150109825.1, 359 aa)
- PilT, Type IV pilus retraction ATPase PilT/PilU (COG2805): GEI7407_RS02025 (WP_015170457.1, 369 aa), GEI7407_RS04250 (WP_015170894.1, 409 aa), GEI7407_RS15990 (WP_051030877.1, 456 aa)
Not found in this genome: EpsS (COG6003), GspC (COG3031), GspD (COG1450), GspN (COG6001), GspS (COG6002), PilA (COG4969), PilE (COG4968), PilJ (COG6004), PilV (COG4967), PilW (COG4966), PilX (COG4726), PilY1 (COG3419), PilX2 (COG6006), PilY2 (COG6005)

Pathway or system: Type II secretion/Type IV pili.
